MapMan bin: Amino acid metabolism > biosynthesis > aspartate family > aspartate-derived amino acids > methionine > transsulfuration pathway > cystathionine beta-lyase
Species: Digitaria exilis
Database: MapMan bin assignment (PLAZA 5.0)
Identifier: 4.1.2.2.6.1.2
Parent bin: Amino acid metabolism > biosynthesis > aspartate family > aspartate-derived amino acids > methionine > transsulfuration pathway

Genes assigned to this bin (1):
- DexiUA01G0013620
